Mismatch repair - Prodigiosinella confusarubida ATCC 39006
KEGG pathway serq03430
Organism: Prodigiosinella confusarubida ATCC 39006 (Prokaryotes > Bacteria > Enterobacteria > Prodigiosinella)
Derived from the reference map by orthology, which does not show that the pathway is active here.
Class: Genetic Information Processing > Replication and repair

DNA mismatch repair (MMR) is a highly conserved biological pathway that plays a key role in maintaining genomic stability. MMR corrects DNA mismatches generated during DNA replication, thereby preventing mutations from becoming permanent in dividing cells. MMR also suppresses homologous recombination and was recently shown to play a role in DNA damage signaling. Defects in MMR are associated with genome-wide instability, predisposition to certain types of cancer including HNPCC, resistance to certain chemotherapeutic agents, and abnormalities in meiosis and sterility in mammalian systems. The Escherichia coli MMR pathway has been extensively studied and is well characterized. In E. coli, the mismatch-activated MutS-MutL-ATP complex licenses MutH to incise the nearest unmethylated GATC sequence. UvrD and an exonuclease generate a gap. This gap is filled by pol III and DNA ligase. The GATC sites are then methylated by Dam. Several human MMR proteins have been identified based on their homology to E. coli MMR proteins. These include human homologs of MutS and MutL. Although E. coli MutS and MutL proteins are homodimers, human MutS and MutL homologs are heterodimers. The role of hemimethylated dGATC sites as a signal for strand discrimination is not conserved from E. coli to human. Human MMR is presumed to be nick-directed in vivo, and is thought to discriminate daughter and template strands using a strand-specific nick.

## Genes
- mutS (CWC46_19380): DNA mismatch repair protein MutS [K03555]
- CWC46_05550: DNA mismatch repair endonuclease MutL [K03572]
- CWC46_19680: DNA mismatch repair endonuclease MutH [K03573]
- CWC46_04105: DNA helicase II [K03657; EC 5.6.2.4]
- CWC46_15585: exodeoxyribonuclease I [K01141; EC 3.1.11.1]
- CWC46_09165: exodeoxyribonuclease VII large subunit [K03601; EC 3.1.11.6]
- CWC46_19035: exodeoxyribonuclease VII small subunit [K03602; EC 3.1.11.6]
- CWC46_07710: exodeoxyribonuclease X [K10857; EC 3.1.11.-]
- CWC46_14400: exodeoxyribonuclease X [K10857; EC 3.1.11.-]
- CWC46_21715: single-stranded-DNA-specific exonuclease RecJ [K07462; EC 3.1.-.-]
- CWC46_06530: single-stranded DNA-binding protein [K03111]
- CWC46_20130: single-stranded DNA-binding protein [K03111]
- CWC46_19420: DNA polymerase III subunit alpha [K02337; EC 2.7.7.7]
- CWC46_02940: DNA polymerase III subunit beta [K02338; EC 2.7.7.7]
- CWC46_18815: DNA polymerase III subunit gamma/tau [K02343; EC 2.7.7.7]
- CWC46_18355: DNA polymerase III subunit delta [K02340; EC 2.7.7.7]
- holB (CWC46_11810): DNA polymerase III subunit delta' [K02341; EC 2.7.7.7]
- CWC46_08520: DNA polymerase III subunit epsilon [K02342; EC 2.7.7.7]
- CWC46_15130: DNA polymerase III subunit theta [K02345; EC 2.7.7.7]
- CWC46_15170: DNA polymerase III subunit theta [K02345; EC 2.7.7.7]
- CWC46_00165: DNA polymerase III subunit chi [K02339; EC 2.7.7.7]
- CWC46_21900: DNA polymerase III subunit psi [K02344; EC 2.7.7.7]
- CWC46_02115: NAD-dependent DNA ligase LigB [K01972; EC 6.5.1.2]
- ligA (CWC46_07185): NAD-dependent DNA ligase LigA [K01972; EC 6.5.1.2]
- CWC46_00560: adenine-specific DNA-methyltransferase [K06223; EC 2.1.1.72]
